A KEGG organism pathway
Organism: Brachyistius frenatus (kelp perch) (Eukaryotes > Animals > Fishes > other Teleostei)
Derived from the reference map by orthology, which does not show that the pathway is active here.

[Genes]
- dag1 (138630022): dystroglycan 1 [K06265]
- 138636501: dystroglycan 1 [K06265]
- tfr1b (138619734): transferrin receptor [K06503]
- tfr1a (138632571): transferrin receptor [K06503]
- lamp2 (138618508): (RefSeq) lysosome-associated membrane glycoprotein 2 isoform X1 [K06528]
- lamp1a (138620514): (RefSeq) lysosome-associated membrane glycoprotein 1a [K06528]
- lamp1b (138626119): (RefSeq) lysosome-associated membrane glycoprotein 1b [K06528]
- nrp2a (138620834): (RefSeq) neuropilin-2a isoform X1 [K06819]
- 138621115: neuropilin-2-like [K06819]
- myh10 (138620199): myosin-10 isoform X1 [K10352]
- 138622402: myosin-9-like isoform X1 [K10352]
- 138622445: myosin-10-like isoform X1 [K10352]
- pcdh11 (138618640): protocadherin delta 1 [K16498]
- pcdh20l (138620146): protocadherin delta 1 [K16498]
- pcdh7a (138620318): protocadherin delta 1 [K16498]
- pcdh20 (138620525): protocadherin delta 1 [K16498]
- 138620528: protocadherin delta 1 [K16498]
- pcdh1a (138622083): protocadherin delta 1 [K16498]
- pcdh7b (138626186): protocadherin delta 1 [K16498]
- 138627620: protocadherin delta 1 [K16498]

The pathway described above: Virion - Lassa virus and SFTS virus - Brachyistius frenatus (kelp perch)
KEGG pathway bfre03273
Class: Genetic Information Processing > Information processing in viruses
